# Protein homeostasis > ubiquitin-proteasome system > ubiquitin-fold protein conjugation > SUMO conjugation (sumoylation) > ubiquitin-fold protein (SUMO)

Organism: Erigeron canadensis
Source: MapMan bin assignment (PLAZA 5.0)

Genes assigned to this bin (8):
ECA233G0435, ECA233G5972, ECA236G1058, ECA236G2313, ECA240G1656, ECA240G2063, ECA246G1061, ECA246G4350

Identifier: 19.2.2.2.1
Parent bin: Protein homeostasis > ubiquitin-proteasome system > ubiquitin-fold protein conjugation > SUMO conjugation (sumoylation)
